Cell cycle organisation > mitosis and meiosis > metaphase to anaphase transition > Anaphase-Promoting Complex/Cyclosome (APC/C)-dependent ubiquitination
Actinidia chinensis, MapMan bin assignment (PLAZA 5.0)

Identifier: 13.3.3.1
Parent bin: Cell cycle organisation > mitosis and meiosis > metaphase to anaphase transition
Child terms with annotated genes: Cell cycle organisation > mitosis and meiosis > metaphase to anaphase transition > Anaphase-Promoting Complex/Cyclosome (APC/C)-dependent ubiquitination > APC/C E3 ubiquitin protein ligase complex (10); Cell cycle organisation > mitosis and meiosis > metaphase to anaphase transition > Anaphase-Promoting Complex/Cyclosome (APC/C)-dependent ubiquitination > E2 ubiquitin-conjugating protein (4); Cell cycle organisation > mitosis and meiosis > metaphase to anaphase transition > Anaphase-Promoting Complex/Cyclosome (APC/C)-dependent ubiquitination > activator protein (FZR) (3); Cell cycle organisation > mitosis and meiosis > metaphase to anaphase transition > Anaphase-Promoting Complex/Cyclosome (APC/C)-dependent ubiquitination > activator protein (CDC20) (3); Cell cycle organisation > mitosis and meiosis > metaphase to anaphase transition > Anaphase-Promoting Complex/Cyclosome (APC/C)-dependent ubiquitination > regulatory protein (OSD1/UVI4) (4)

Cell cycle organisation > mitosis and meiosis > metaphase to anaphase transition > Anaphase-Promoting Complex/Cyclosome (APC/C)-dependent ubiquitination > APC/C E3 ubiquitin protein ligase complex (10):
- Actinidia01661
- Actinidia05765
- Actinidia12584
- Actinidia13945
- Actinidia19078
- Actinidia30928
- Actinidia32511
- Actinidia33215
- Actinidia34963
- Actinidia40241

Cell cycle organisation > mitosis and meiosis > metaphase to anaphase transition > Anaphase-Promoting Complex/Cyclosome (APC/C)-dependent ubiquitination > E2 ubiquitin-conjugating protein (4):
Actinidia38846, Actinidia06933, Actinidia16354, Actinidia23983

Cell cycle organisation > mitosis and meiosis > metaphase to anaphase transition > Anaphase-Promoting Complex/Cyclosome (APC/C)-dependent ubiquitination > activator protein (FZR) (3):
Actinidia05235 Actinidia02938 Actinidia27415

Cell cycle organisation > mitosis and meiosis > metaphase to anaphase transition > Anaphase-Promoting Complex/Cyclosome (APC/C)-dependent ubiquitination > activator protein (CDC20) (3):
Actinidia34298, Actinidia18698, Actinidia13626

Cell cycle organisation > mitosis and meiosis > metaphase to anaphase transition > Anaphase-Promoting Complex/Cyclosome (APC/C)-dependent ubiquitination > regulatory protein (OSD1/UVI4) (4):
Actinidia17255, Actinidia20299, Actinidia09377, Actinidia38570
